Organism: Halopiger xanaduensis SH-6, genome GCF_000217715.1 (Euryarchaeota); 10 of 18 orthologous groups of one pathway present.

- Pgi, Glucose-6-phosphate isomerase (COG0166; EC 5.3.1.9): HALXA_RS14445 (WP_013881121.1, 433 aa)
  alpha-D-glucose 6-phosphate = beta-D-fructose 6-phosphate
- OxdD, Oxalate decarboxylase/archaeal phosphoglucose isomerase (COG2140; EC 5.3.1.9): HALXA_RS19070 (WP_013875894.1, 145 aa)
  alpha-D-glucose 6-phosphate = beta-D-fructose 6-phosphate
- RbsK, 6-phosphofructokinase, ribokinase family (COG0524; EC 2.7.1.11): HALXA_RS04915 (WP_013879208.1, 296 aa), HALXA_RS06830 (WP_013879582.1, 317 aa), HALXA_RS14360 (WP_013881104.1, 321 aa), HALXA_RS16570 (WP_013881550.1, 325 aa)
  beta-D-fructose 6-phosphate + ATP = beta-D-fructose 1,6-bisphosphate + ADP + H(+)
- FbaB, Fructose bisphosphate aldolase, class IA (COG1830; EC 4.1.2.13): HALXA_RS09635 (WP_013880154.1, 279 aa), HALXA_RS16350 (WP_013881504.1, 266 aa)
  beta-D-fructose 1,6-bisphosphate = D-glyceraldehyde 3-phosphate + dihydroxyacetone phosphate
- TpiA, Triosephosphate isomerase (COG0149; EC 5.3.1.1): HALXA_RS08955 (WP_013880018.1, 214 aa)
  D-glyceraldehyde 3-phosphate = dihydroxyacetone phosphate
- GapA, Glyceraldehyde-3-phosphate dehydrogenase (COG0057; EC 1.2.1.12): HALXA_RS04685 (WP_013879167.1, 361 aa), HALXA_RS04690 (WP_013879168.1, 357 aa)
  D-glyceraldehyde 3-phosphate + phosphate + NAD(+) = (2R)-3-phospho-glyceroyl phosphate + NADH + H(+)
- Pgk, 3-phosphoglycerate kinase (COG0126; EC 2.7.2.3): HALXA_RS04695 (WP_013879169.1, 402 aa)
  (2R)-3-phosphoglycerate + ATP = (2R)-3-phospho-glyceroyl phosphate + ADP
- GpmI, Phosphoglycerate mutase, BPG-independent (COG0696; EC 5.4.2.12): HALXA_RS06070 (WP_013879432.1, 509 aa)
  (2R)-2-phosphoglycerate = (2R)-3-phosphoglycerate
- Eno, Enolase (COG0148; EC 4.2.1.11): HALXA_RS00250 (WP_013878276.1, 403 aa)
  (2R)-2-phosphoglycerate = phosphoenolpyruvate + H2O
- PykF, Pyruvate kinase (COG0469; EC 2.7.1.40): HALXA_RS15820 (WP_013881399.1, 585 aa)
  pyruvate + ATP = phosphoenolpyruvate + ADP + H(+)
Not found in this genome: Glk (COG0837), Hxk (COG5026), PfkA (COG0205), Pfk2 (COG4809), Fba (COG0191), Fba1 (COG3588), GpmA (COG0588), ApgM (COG3635)

Pathway or system: Glycolysis.
